One subsystem of AGORA2 Methyloversatilis universalis EHg5, a genome-scale metabolic model of Methyloversatilis universalis EHg5, version 2.01: 67 reactions and 59 genes.
Reactions are grouped by the subsystem they have in other AGORA2 strains.

reaction | equation | compartment | EC | gene rule | PMID
Adenylate Kinase | AMP + ATP <-> 2 ADP | cytoplasm | 2.7.4.3 | 999628.3.2107_17.peg | -
Adentylate Kinase (GTP) | AMP + GTP <-> ADP + GDP | cytoplasm | 2.7.4.10, 2.7.4.4 | 999628.3.2107_17.peg | -
Adenylate Cyclase | ATP -> 3,5-cyclic AMP(1-) + Diphosphate | cytoplasm | 4.6.1.1 | METUNV2_RS0114515 or METUNV2_RS0101895 or METUNV2_RS0109250 or METUNV2_RS0114760 or METUNV2_RS0114480 or METUNV2_RS0114480 or METUNV2_RS0114760 or METUNV2_RS0109250 or METUNV2_RS0114515 or METUNV2_RS0101895 | -
3, 5-Cyclic-Nucleotide Phosphodiesterase | 3,5-cyclic AMP(1-) + H2O -> AMP + H+ | cytoplasm | 3.1.4.17, 3.1.4.53 | WP_018230196.1 | -
ADPribose Diphosphatase | ADPribose + H2O -> AMP + 2 H+ + alpha-D-Ribose 5-phosphate | cytoplasm | 3.6.1.13 | WP_018230062.1 or METUNV2_RS0105575 or METUNV2_RS0106440 | -
Adenosine Monophosphate Deaminase | AMP + H2O + H+ -> IMP + Ammonium | cytoplasm | 3.5.4.17, 3.5.4.6 | METUNV2_RS0103815 | -
Adenylosuccinate Synthase | L-aspartate + GTP + IMP -> N6-(1,2-Dicarboxyethyl)-AMP + GDP + 2 H+ + phosphate | cytoplasm | 6.3.4.4 | 999628.3.1535.peg | -
IMP Dehydrogenase | H2O + IMP + NAD+ -> H+ + NADH + Xanthosine 5-phosphate | cytoplasm | 1.1.1.205 | 999628.3.1240_19.peg | -
GMP Synthase | ATP + L-glutamine + H2O + Xanthosine 5-phosphate -> AMP + L-glutamate + GMP + 2 H+ + Diphosphate | cytoplasm | 6.3.5.2 | 999628.3.1239_17.peg or 999628.3.518_17.peg | -
Guanylate Kinase (GMP:ATP) | ATP + GMP <-> ADP + GDP | cytoplasm | 2.7.4.8 | METUNV2_RS0116900 or WP_018230661.1 or METUNV2_RS0116900 or WP_018230661.1 | -
guanylate kinase (GMPdATP) | dATP + GMP <-> dADP + GDP | cytoplasm | 2.7.4.8 | WP_018230661.1 or METUNV2_RS0116900 | -
adenylate kinase (dATP) | AMP + dATP <-> ADP + dADP | cytoplasm | - | 999628.3.2107_17.peg | -
Nucleoside-Diphosphate Kinase (ATP:dADP) | ATP + dADP <-> ADP + dATP | cytoplasm | 2.7.4.6 | METUNV2_RS0107905 or WP_018228937.1 | -
ATP:AMP Phosphotransferase Ec:2.7.4.11 | ATP + dAMP(2-) <-> ADP + dADP | cytoplasm | 2.7.4.11 | WP_018229513.1 or METUNV2_RS0110915 | -
5-Nucleotidase (GMP) | GMP + H2O -> Guanosine + phosphate | cytoplasm | 3.1.3.5 | METUNV2_RS0117280 or WP_026188255.1 | -
Guanosine Aminohydrolase | Guanosine + H2O + H+ <-> Ammonium + xanthosine | cytoplasm | 3.5.4.15 | METUNV2_RS0114600 or WP_018230211.1 | -
Purine-Nucleoside Phosphorylase (Xanthosine) | phosphate + xanthosine <-> alpha-D-Ribose 1-phosphate + Xanthine | cytoplasm | 2.4.2.-, 2.4.2.1 | METUNV2_RS0105570 | -
5-Nucleotidase (XMP) | H2O + Xanthosine 5-phosphate -> phosphate + xanthosine | cytoplasm | 3.1.3.5 | METUNV2_RS0117280 or WP_026188255.1 | -
Ap4A hydrolase | P(1),P(4)-bis(5-adenosyl) tetraphosphate(4-) + H2O -> 2 ADP + 2 H+ | cytoplasm | 3.6.1.41 | METUNV2_RS0101445 | -
3, 5-Bisphosphate Nucleotidase | H2O + adenosine 3,5-bismonophosphate(4-) -> AMP + phosphate | cytoplasm | 3.1.3.7, 3.1.3.97 | METUNV2_RS0107635 | -
3,5-Cyclic-nucleotide 5-nucleotidohydrolase | 3,5-Cyclic nucleotide + H2O <-> Nucleoside 5-phosphate | cytoplasm | - | WP_018230196.1 | -
Cytidylate Kinase (CMP) | ATP + CMP <-> ADP + CDP | cytoplasm | 2.7.4.14, 2.7.4.25 | WP_018229943.1 or METUNV2_RS0113220 | -
adenylate kinase (CTP) | AMP + CTP <-> ADP + CDP | cytoplasm | - | 999628.3.2107_17.peg | -
Nucleoside-Diphosphate Kinase (ATP:CDP) | ATP + CDP <-> ADP + CTP | cytoplasm | 2.7.4.6 | METUNV2_RS0107905 or WP_018228937.1 | -
dCTP deaminase | CTP + H2O + H+ -> Ammonium + UTP | cytoplasm | 3.5.4.13 | METUNV2_RS0117510 or WP_018230773.1 | -
CTP Synthase (NH3) | ATP + Ammonium + UTP -> ADP + CTP + 2 H+ + phosphate | cytoplasm | 6.3.4.2 | METUNV2_RS0107030 or METUNV2_RS0112745 or WP_018229854.1 | -
Nucleoside-Diphosphate Kinase (ATP:UDP) | ATP + UDP <-> ADP + UTP | cytoplasm | 2.7.4.6 | 999628.3.1519_16.peg | -
Uridine triphosphate:AMP phosphotransferase | AMP + UTP <-> ADP + UDP | cytoplasm | 2.7.4.10 | 999628.3.2107_17.peg | -
Ribonucleoside-Diphosphate Reductase (CDP) | CDP + Reduced thioredoxin -> dCDP + H2O + Oxidized thioredoxin | cytoplasm | 1.17.4.1 | METUNV2_RS0105165 or METUNV2_RS0105160 | -
adenylate kinase (dCTP) | AMP + dCTP <-> ADP + dCDP | cytoplasm | - | 999628.3.2107_17.peg | -
Cytidylate Kinase (dCMP) | ATP + dCMP <-> ADP + dCDP | cytoplasm | 2.7.4.13, 2.7.4.14, 2.7.4.25 | METUNV2_RS0113220 or WP_018229943.1 | -
Nucleoside-Diphosphate Kinase (ATP:dCDP) | ATP + dCDP <-> ADP + dCTP | cytoplasm | 2.7.4.6 | METUNV2_RS0107905 or WP_018228937.1 | -
dCTP deaminase | dCTP + H2O + H+ -> dUTP + Ammonium | cytoplasm | 3.5.4.13 | WP_018230773.1 or METUNV2_RS0117510 | -
adenylate kinase (dUTP) | AMP + dUTP <-> ADP + dUDP | cytoplasm | - | 999628.3.2107_17.peg | -
Nucleoside-Diphosphate Kinase (ATP:dUDP) | ATP + dUDP <-> ADP + dUTP | cytoplasm | 2.7.4.6 | METUNV2_RS0107905 or WP_018228937.1 | -
ATP:dUMP Phosphotransferase | ATP + dUMP <-> ADP + dUDP | cytoplasm | 3.2.1.18 | METUNV2_RS0116900 or WP_018230661.1 or WP_018229079.1 | -
Deoxyuridine Kinase (ATP:Deoxyuridine) | ATP + Deoxyuridine -> ADP + dUMP + H+ | cytoplasm | 2.7.1.145, 2.7.1.21 | WP_018228886.1 or WP_018227724.1 | -
Thymidylate Synthase | dUMP + 5,10-Methylenetetrahydrofolate -> 7,8-Dihydrofolate + dTMP | cytoplasm | 2.1.1.45 | 999628.3.3405_20.peg | -
DTMP Kinase | ATP + dTMP -> ADP + dTDP | cytoplasm | 2.7.4.12, 2.7.4.13, 2.7.4.9 | METUNV2_RS0108675 or METUNV2_RS0115515 or WP_018229079.1 | -
adenylate kinase (dTTP) | AMP + dTTP <-> ADP + dTDP | cytoplasm | - | 999628.3.2107_17.peg | -
Nucleoside-Diphosphate Kinase (ATP:dTDP) | ATP + dTDP <-> ADP + dTTP | cytoplasm | 2.7.4.6 | METUNV2_RS0107905 or WP_018228937.1 | -
Inosine hydrolase | H2O + Inosine -> Hypoxanthine + D-ribose | cytoplasm | 3.2.2.8 | WP_026188217.1 | -
Nucleoside-Diphosphate Kinase (ATP:GDP) | ATP + GDP <-> ADP + GTP | cytoplasm | 2.7.4.6 | METUNV2_RS0107905 or WP_018228937.1 | -
Nucleoside-Diphosphate Kinase (ATP:DIDP) | ATP + dIDP <-> ADP + dITP(4-) | cytoplasm | 2.7.4.6 | WP_018228937.1 | -
ATP:nucleoside-phosphate phosphotransferase | ATP + Nucleoside phosphate <-> ADP + Nucleoside diphosphate | cytoplasm | - | WP_018230661.1 or METUNV2_RS0116900 | -
5-Nucleotidase (AMP) | AMP + H2O -> Adenosine + phosphate | cytoplasm | 3.1.3.5 | METUNV2_RS0117280 or WP_026188255.1 | -
Adenosine Kinase | Adenosine + ATP -> ADP + AMP + H+ | cytoplasm | 2.7.1.20, 2.7.1.74 | WP_018228308.1 or METUNV2_RS0104525 | -
3, 5-Cyclic-Nucleotide Phosphodiesterase | 3,5-cyclic GMP(1-) + H2O -> GMP + H+ | cytoplasm | 3.1.4.17, 3.1.4.35 | WP_018230196.1 | -
guanosine-3,5-bis(diphosphate) 3-diphosphatase | H2O + Guanosine 3,5-bis(diphosphate) -> GDP + Diphosphate | cytoplasm | 3.1.7.2 | METUNV2_RS0108800 or METUNV2_RS0116890 or WP_018230659.1 | -
Ribonucleoside-Diphosphate Reductase (ADP) | ADP + Reduced thioredoxin -> dADP + H2O + Oxidized thioredoxin | cytoplasm | 1.17.4.1 | METUNV2_RS0105165 or METUNV2_RS0105160 | -
Ribonucleoside-Diphosphate Reductase (GDP) | GDP + Reduced thioredoxin -> dGDP + H2O + Oxidized thioredoxin | cytoplasm | 1.17.4.1 | METUNV2_RS0105165 or METUNV2_RS0105160 | -
adenylate kinase (dGTP) | AMP + dGTP <-> ADP + dGDP | cytoplasm | - | 999628.3.2107_17.peg | -
Deoxyguanylate Kinase (dGMP:ATP) | ATP + dGMP <-> ADP + dGDP | cytoplasm | 2.7.4.12, 2.7.4.13, 2.7.4.8 | WP_018230661.1 or METUNV2_RS0116900 or WP_018230661.1 or METUNV2_RS0116900 | -
Nucleoside-Diphosphate Kinase (ATP:dGDP) | ATP + dGDP <-> ADP + dGTP | cytoplasm | 2.7.4.6 | METUNV2_RS0107905 or WP_018228937.1 | -
Nucleoside triphosphate tripolyhydrolase | dGTP + H2O -> Deoxyguanosine + triphosphate(5-) | cytoplasm | 3.1.5.1 | METUNV2_RS0116805 or WP_018230642.1 | -
ATP:Deoxyguanosine 5-Phosphotransferase | ATP + Deoxyguanosine -> ADP + dGMP + H+ | cytoplasm | 2.7.1.113 | ((METUNV2_RS0105040 or WP_018228405.1) and METUNV2_RS0105040) or METUNV2_RS0105040 | -
5-Nucleotidase (dGMP) | dGMP + H2O -> Deoxyguanosine + phosphate | cytoplasm | 3.1.3.5, 3.1.3.89 | METUNV2_RS0117280 or WP_026188255.1 | -
adenylate kinase (Inorganic triphosphate) | AMP + triphosphate(5-) <-> ADP + Diphosphate | cytoplasm | 2.7.4.3 | METUNV2_RS0110915 or WP_018229513.1 | -
Ribonucleoside-Diphosphate Reductase (UDP) | Reduced thioredoxin + UDP -> dUDP + H2O + Oxidized thioredoxin | cytoplasm | 1.17.4.1 | METUNV2_RS0105165 or METUNV2_RS0105160 | -
Sulfate Adenylyltransferase | ATP + H+ + sulfate -> 5-adenylyl sulfate(2-) + Diphosphate | cytoplasm | 2.7.7.4 | 999628.3.1464_9.peg or 999628.3.1465_10.peg or 999628.3.2013_9.peg or 999628.3.2014_10.peg | -
Adenylyl-Sulfate Kinase | 5-adenylyl sulfate(2-) + ATP -> ADP + H+ + Phosphoadenosine phosphosulfate | cytoplasm | 2.7.1.25 | 999628.3.1464_9.peg or 999628.3.2013_9.peg or 999628.3.265.peg | -
Thymidine Kinase (ATP:Thymidine) | ATP + Thymidine -> ADP + dTMP + H+ | cytoplasm | 2.7.1.145, 2.7.1.21 | WP_018227724.1 or WP_018228886.1 | -
UMP Kinase | ATP + UMP <-> ADP + UDP | cytoplasm | 2.7.4.14, 2.7.4.22, 2.7.4.4 | METUNV2_RS0110915 or WP_018229513.1 or WP_018230661.1 or METUNV2_RS0116900 | -
ITPcytidine 5-phosphotransferase | Cytidine + ITP(3-) -> CMP + H+ + IDP(3-) | cytoplasm | 2.7.4.14 | METUNV2_RS0113220 or WP_018229943.1 | -
Nucleoside-Diphosphate Kinase (ATP:IDP) | ATP + IDP(3-) <-> ADP + ITP(3-) | cytoplasm | 2.7.4.6 | METUNV2_RS0107905 or WP_018228937.1 | -
Deoxyadenosine Kinase | ATP + 2-deoxyadenosine -> ADP + dAMP(2-) + H+ | cytoplasm | 2.7.1.145, 2.7.1.74, 2.7.1.76 | METUNV2_RS0105040 and (WP_018228405.1 or METUNV2_RS0105040) | -
5-Nucleotidase (dAMP) | dAMP(2-) + H2O -> 2-deoxyadenosine + phosphate | cytoplasm | 3.1.3.5, 3.1.3.89 | METUNV2_RS0117280 or WP_026188255.1 | -

Genes: 999628.3.2107_17.peg, METUNV2_RS0110915, WP_018229513.1, METUNV2_RS0114515, METUNV2_RS0101895, METUNV2_RS0109250, METUNV2_RS0114760, METUNV2_RS0114480, WP_018228308.1, METUNV2_RS0104525, WP_018230062.1, METUNV2_RS0105575, METUNV2_RS0106440, 999628.3.1464_9.peg, 999628.3.2013_9.peg, 999628.3.265.peg, 999628.3.1535.peg, METUNV2_RS0103815, METUNV2_RS0101445, METUNV2_RS0107635, WP_018230196.1, METUNV2_RS0107030, METUNV2_RS0112745, WP_018229854.1, METUNV2_RS0113220, WP_018229943.1, METUNV2_RS0105040, WP_018228405.1, WP_018230773.1, METUNV2_RS0117510, WP_018230661.1, METUNV2_RS0116900, METUNV2_RS0108675, METUNV2_RS0115515, WP_018229079.1, WP_018228886.1, WP_018227724.1, 999628.3.1239_17.peg, 999628.3.518_17.peg, 999628.3.1240_19.peg, WP_026188217.1, METUNV2_RS0107905, WP_018228937.1, 999628.3.1519_16.peg, METUNV2_RS0117280, WP_026188255.1, METUNV2_RS0116805, WP_018230642.1, METUNV2_RS0108800, METUNV2_RS0116890, WP_018230659.1, METUNV2_RS0105570, METUNV2_RS0105165, METUNV2_RS0105160, 999628.3.1465_10.peg, 999628.3.2014_10.peg, 999628.3.3405_20.peg, METUNV2_RS0114600, WP_018230211.1

Subsystem: Nucleotide interconversion